OBART06G21250 targets
Oryza barthii, PlantRegMap

Method: promoter scan with the factor's binding motif, no further support

Genes with the motif in their promoter (239):
OBART03G29270, OBART07G12000, OBART04G25480, OBART07G20800, OBART02G03590, OBART06G04090, OBART01G03060, OBART01G25900, OBART05G20940, OBART09G16830, OBART03G21150, OBART06G02790, OBART07G13150, OBART01G33690, OBART03G08440, OBART02G34010, OBART11G15030, OBART06G07260, OBART06G13770, OBART06G00720, OBART09G04690, OBART12G13280, OBART04G15050, OBART03G38720, OBART11G12200,
OBART04G07130, OBART02G35010, OBART02G32940, OBART08G15230, OBART01G06040, OBART05G11960, OBART03G16400, OBART03G39890, OBART06G05550, OBART05G03740, OBART03G23690, OBART12G01540, OBART03G12140, MED11, OBART06G25730, OBART05G25840, OBART04G23740, OBART05G22200, OBART07G24180, OBART03G12130, OBART07G22870, OBART02G31510, OBART02G37890, EPlOBAG00000000514, OBART04G09240,
OBART05G22290, OBART08G22010, OBART02G37900, OBART02G07440, OBART08G21450, OBART02G07340, OBART02G32930, OBART05G22480, OBART04G15250, OBART04G25600, OBART06G04100, OBART03G12650, OBART03G14880, OBART09G17640, OBART05G00590, OBART01G16020, OBART11G15400, OBART10G01650, OBART02G12520, OBART06G04760, OBART06G02210, OBART02G18800, OBART06G04720, OBART12G07970, OBART05G23540,
OBART01G00190, OBART07G05850, OBART12G08380, OBART07G01270, OBART05G22750, EPlOBAG00000000511, OBART01G16060, OBART08G17900, OBART05G23920, OBART02G02660, OBART02G30630, OBART10G02550, OBART09G08580, OBART12G18600, OBART09G17780, OBART07G24320, OBART12G08640, OBART03G17340, OBART03G21160, OBART12G13200, OBART05G11710, OBART08G00940, EPlOBAG00000000510, OBART08G03590, EPlOBAG00000002813,
OBART09G11410, OBART09G13890, OBART06G18510, OBART01G14170, OBART06G12380, OBART10G15910, OBART01G13090, OBART09G16130, NCS6, OBART03G10300, OBART01G23430, OBART10G06510, OBART09G17950, MLO, OBART08G14140, OBART06G19980, OBART08G20750, OBART11G12240, OBART02G02670, OBART04G20670, OBART07G16920, OBART03G32010, OBART06G27420, OBART04G16090, OBART11G18990,
OBART02G29480, OBART07G12010, OBART05G19130, EPlOBAG00000001375, OBART10G08780, OBART09G14340, OBART10G19700, OBART04G27870, OBART10G09550, OBART09G01190, OBART12G17680, OBART12G12480, OBART04G22850, OBART02G27790, OBART01G18980, OBART06G04770, OBART03G40720, OBART07G07740, OBART07G08450, OBART12G12140, OBART07G01540, OBART03G27110, OBART02G17320, OBART05G12680, OBART02G38160,
EPlOBAG00000000509, EPlOBAG00000000618, OBART06G04350, OBART07G12980, OBART02G16840, OBART02G00590, OBART09G18450, OBART02G20730, OBART06G18440, OBART03G02710, OBART08G12350, OBART01G15300, OBART05G11410, OBART05G11860, OBART03G30750, OBART02G19550, OBART02G01670, OBART10G18890, OBART02G11160, OBART07G13140, OBART06G04750, OBART05G24550, OBART11G19040, OBART06G04130, OBART05G23910,
OBART01G41140, OBART03G36260, OBART02G27890, OBART07G21190, OBART11G06050, OBART04G26940, OBART02G29230, OBART04G27120, OBART01G27540, OBART03G02240, OBART02G37090, EPlOBAG00000002109, OBART07G07070, OBART07G25740, OBART03G01910, OBART01G03320, OBART11G02220, OBART01G44220, OBART12G09980, OBART09G17230, OBART08G07710, OBART07G14650, OBART05G05490, OBART06G10990, OBART01G41650,
OBART07G14250, OBART02G02220, OBART11G05220, OBART10G12690, OBART07G08910, OBART12G06000, OBART01G25870, OBART03G31110, OBART01G23440, OBART03G27870, EPlOBAG00000002771, OBART03G26590, OBART05G25570, OBART06G12780, OBART01G15640, OBART03G03380, OBART04G24170, OBART12G08830, OBART05G09650, OBART05G13860, OBART03G33610, OBART08G15300, OBART08G22630, OBART07G03660, OBART03G11870,
OBART07G08540, OBART06G26240, OBART05G01670, OBART04G07310, OBART05G06600, OBART04G03710, OBART03G23200, OBART08G03580, OBART03G34710, OBART12G00390, OBART01G23010, OBART02G07760, OBART01G16300, OBART05G23550
